Organism: Hordeum vulgare
Source: MapMan bin assignment (PLAZA 5.0)

Genes assigned to this bin (2):
- Horvu_MOREX_1H01G076000
- Horvu_MOREX_4H01G315200

MapMan bin: Protein biosynthesis > organelle machinery > plastidial ribosome > large ribosomal subunit proteome > component psRPL10 or mtRPL10
Identifier: 17.7.2.1.8
Parent bin: Protein biosynthesis > organelle machinery > plastidial ribosome > large ribosomal subunit proteome
